Riboflavin biosynthesis in Paucilactobacillus suebicus DSM 5007 = KCTC 3549

Class: Cofactor biosynthesis. Proteins placed by automatic annotation (unreviewed entries).

Sub-pathway: 2-hydroxy-3-oxobutyl phosphate from D-ribulose 5-phosphate
Step 1 of 1: 3,4-dihydroxy-2-butanone-4-phosphate synthase (EC 4.1.99.12). Genes: FD16_GL001492 (A0A0R1VWA1)
  D-ribulose 5-phosphate = (2S)-2-hydroxy-3-oxobutyl phosphate + formate + H(+) [RHEA:18457]
Step 1 of 1: 3,4-dihydroxy-2-butanone-4-phosphate synthase (EC 4.1.99.12); GTP cyclohydrolase II (EC 3.5.4.25). Genes: ribA (FD16_GL002480, A0A0R1W3N6)
  D-ribulose 5-phosphate = (2S)-2-hydroxy-3-oxobutyl phosphate + formate + H(+) [RHEA:18457]
  GTP + 4 H2O = 2,5-diamino-6-hydroxy-4-(5-phosphoribosylamino)-pyrimidine + formate + 2 phosphate + 3 H(+) [RHEA:23704]

Sub-pathway: 5-amino-6-(D-ribitylamino)uracil from GTP
Step 2 of 4: diaminohydroxyphosphoribosylaminopyrimidine deaminase (EC 3.5.4.26); 5-amino-6-(5-phosphoribosylamino)uracil reductase (EC 1.1.1.193). Genes: FD16_GL002478 (A0A0R1W429)
  2,5-diamino-6-hydroxy-4-(5-phosphoribosylamino)-pyrimidine + H2O + H(+) = 5-amino-6-(5-phospho-D-ribosylamino)uracil + NH4(+) [RHEA:21868]
  5-amino-6-(5-phospho-D-ribitylamino)uracil + NADP(+) = 5-amino-6-(5-phospho-D-ribosylamino)uracil + NADPH + H(+) [RHEA:17845]

Sub-pathway: riboflavin from 2-hydroxy-3-oxobutyl phosphate and 5-amino-6-(D-ribitylamino)uracil
Step 1 of 2: 6,7-dimethyl-8-ribityllumazine synthase (EC 2.5.1.78). Genes: ribH (FD16_GL002481, A0A0R1W395)
  (2S)-2-hydroxy-3-oxobutyl phosphate + 5-amino-6-(D-ribitylamino)uracil = 6,7-dimethyl-8-(1-D-ribityl)lumazine + phosphate + 2 H2O + H(+) [RHEA:26152]
